Organism: Geoalkalibacter subterraneus. Proteins placed by automatic annotation (unreviewed entries).

Sub-pathway: dUMP from dCTP (dUTP route)
Step 2 of 2: dUTP diphosphatase (EC 3.6.1.23). Genes: dut (GSUB_06915, A0A0B5FDU4)
  dUTP + H2O = dUMP + diphosphate + H(+) [RHEA:10248]

Pathway: dUMP biosynthesis (pyrimidine metabolism) in Geoalkalibacter subterraneus.
